Organism: Amycolatopsis bartoniae. Proteins placed by automatic annotation (unreviewed entries).

Sub-pathway: (R)-pantoate from 3-methyl-2-oxobutanoate
Step 1 of 2: 3-methyl-2-oxobutanoate hydroxymethyltransferase (EC 2.1.2.11). Genes: panB (GCM10017566_73450, A0A8H9J554)
  (6R)-5,10-methylene-5,6,7,8-tetrahydrofolate + 3-methyl-2-oxobutanoate + H2O = 2-dehydropantoate + (6S)-5,6,7,8-tetrahydrofolate [RHEA:11824]
Step 2 of 2: 2-dehydropantoate 2-reductase (EC 1.1.1.169). Genes: panE (GCM10017566_44860, A0A8H9IXN5)
  (R)-pantoate + NADP(+) = 2-dehydropantoate + NADPH + H(+) [RHEA:16233]

Sub-pathway: beta-alanine from L-aspartate
Step 1 of 1: aspartate 1-decarboxylase (EC 4.1.1.11). Genes: panD (GCM10017566_55500, A0A8H9J208)
  L-aspartate + H(+) = beta-alanine + CO2 [RHEA:19497]

Sub-pathway: (R)-pantothenate from (R)-pantoate and beta-alanine
Step 1 of 1: pantoate--beta-alanine ligase (AMP-forming) (EC 6.3.2.1). Genes: panC (GCM10017566_55510, A0A8H9IZQ8)
  (R)-pantoate + beta-alanine + ATP = (R)-pantothenate + AMP + diphosphate + H(+) [RHEA:10912]

Pathway: (R)-pantothenate biosynthesis (cofactor biosynthesis) in Amycolatopsis bartoniae.
